MapMan bin: Protein homeostasis > autophagy > nucleation complexes > complex-II component VPS38/UVRAG
Species: Aegilops tauschii
Database: MapMan bin assignment (PLAZA 5.0)
Identifier: 19.3.2.6
Parent bin: Protein homeostasis > autophagy > nucleation complexes

Genes assigned to this bin (2):
- AET2Gv20579700
- AET6Gv20932900
